# Peptidoglycan biosynthesis - Pseudomonas eucalypticola
KEGG pathway pez00550
Organism: Pseudomonas eucalypticola (Prokaryotes > Bacteria > other Gammaproteobacteria > Pseudomonas)
Genes are placed on KEGG's reference pathway by orthology. The organism may not use every step.
Class: Metabolism > Glycan biosynthesis and metabolism

Reactions
- UDP-N-acetyl-alpha-D-glucosamine => UDP-N-acetyl-3-(1-carboxyvinyl)-D-glucosamine. Phosphoenolpyruvate + UDP-N-acetyl-alpha-D-glucosamine <=> UDP-N-acetyl-3-(1-carboxyvinyl)-D-glucosamine + Orthophosphate (R00660, EC 2.5.1.7). Catalysed by UDP-N-acetylglucosamine 1-carboxyvinyltransferase: murA (HWQ56_24180).
- UDP-N-acetyl-3-(1-carboxyvinyl)-D-glucosamine => UDP-N-acetylmuramate. UDP-N-acetylmuramate + NAD+ <=> UDP-N-acetyl-3-(1-carboxyvinyl)-D-glucosamine + NADH + H+ (R03191, EC 1.3.1.98). Catalysed by UDP-N-acetylmuramate dehydrogenase: murB (HWQ56_20725).
- UDP-N-acetylmuramate => UDP-N-acetylmuramoyl-L-alanine. ATP + UDP-N-acetylmuramate + L-Alanine <=> ADP + Orthophosphate + UDP-N-acetylmuramoyl-L-alanine (R03193, EC 6.3.2.8). Catalysed by UDP-N-acetylmuramate--alanine ligase: murC (HWQ56_23985).
- UDP-N-acetylmuramoyl-L-alanine => UDP-N-acetylmuramoyl-L-alanyl-D-glutamate. ATP + UDP-N-acetylmuramoyl-L-alanine + D-Glutamate <=> ADP + Orthophosphate + UDP-N-acetylmuramoyl-L-alanyl-D-glutamate (R02783, EC 6.3.2.9). Catalysed by UDP-N-acetylmuramoylalanine--D-glutamate ligase: HWQ56_24000.
- UDP-N-acetylmuramoyl-L-alanyl-gamma-D-glutamyl-L-lysine + D-Alanyl-D-alanine => UDPMurNAc(oyl-L-Ala-D-gamma-Glu-L-Lys-D-Ala-D-Ala). ATP + UDP-N-acetylmuramoyl-L-alanyl-gamma-D-glutamyl-L-lysine + D-Alanyl-D-alanine <=> ADP + Orthophosphate + UDPMurNAc(oyl-L-Ala-D-gamma-Glu-L-Lys-D-Ala-D-Ala) (R04573, EC 6.3.2.10). Catalysed by UDP-N-acetylmuramoyl-tripeptide--D-alanyl-D-alanine ligase: HWQ56_24010.
- UDPMurNAc(oyl-L-Ala-D-gamma-Glu-L-Lys-D-Ala-D-Ala) + di-trans,poly-cis-Undecaprenyl phosphate => MurAc(oyl-L-Ala-D-gamma-Glu-L-Lys-D-Ala-D-Ala)-diphospho-undecaprenol. UDPMurNAc(oyl-L-Ala-D-gamma-Glu-L-Lys-D-Ala-D-Ala) + di-trans,poly-cis-Undecaprenyl phosphate <=> UMP + MurAc(oyl-L-Ala-D-gamma-Glu-L-Lys-D-Ala-D-Ala)-diphospho-undecaprenol (R05629, EC 2.7.8.13). Catalysed by phospho-N-acetylmuramoyl-pentapeptide-transferase: HWQ56_24005.
- MurAc(oyl-L-Ala-D-gamma-Glu-L-Lys-D-Ala-D-Ala)-diphospho-undecaprenol => Undecaprenyl-diphospho-N-acetylmuramoyl-(N-acetylglucosamine)-L-alanyl-gamma-D-glutamyl-L-lysyl-D-alanyl-D-alanine. MurAc(oyl-L-Ala-D-gamma-Glu-L-Lys-D-Ala-D-Ala)-diphospho-undecaprenol + UDP-N-acetyl-alpha-D-glucosamine <=> Undecaprenyl-diphospho-N-acetylmuramoyl-(N-acetylglucosamine)-L-alanyl-gamma-D-glutamyl-L-lysyl-D-alanyl-D-alanine + UDP (R05662, EC 2.4.1.227). Catalysed by UDP-N-acetylglucosamine--N-acetylmuramyl-(pentapeptide) pyrophosphoryl-undecaprenol N-acetylglucosamine transferase: murG (HWQ56_23990).
- UDP-N-acetylmuramoyl-L-alanyl-D-glutamate => UDP-N-acetylmuramoyl-L-alanyl-gamma-D-glutamyl-meso-2,6-diaminopimelate. ATP + UDP-N-acetylmuramoyl-L-alanyl-D-glutamate + meso-2,6-Diaminoheptanedioate <=> ADP + Orthophosphate + UDP-N-acetylmuramoyl-L-alanyl-gamma-D-glutamyl-meso-2,6-diaminopimelate (R02788, EC 6.3.2.13). Catalysed by UDP-N-acetylmuramoyl-L-alanyl-D-glutamate--2,6-diaminopimelate ligase: HWQ56_24015.
- UDP-N-acetylmuramoyl-L-alanyl-gamma-D-glutamyl-meso-2,6-diaminopimelate + D-Alanyl-D-alanine => UDP-N-acetylmuramoyl-L-alanyl-D-glutamyl-6-carboxy-L-lysyl-D-alanyl-D-alanine. ATP + UDP-N-acetylmuramoyl-L-alanyl-gamma-D-glutamyl-meso-2,6-diaminopimelate + D-Alanyl-D-alanine <=> ADP + Orthophosphate + UDP-N-acetylmuramoyl-L-alanyl-D-glutamyl-6-carboxy-L-lysyl-D-alanyl-D-alanine (R04617, EC 6.3.2.10). Catalysed by UDP-N-acetylmuramoyl-tripeptide--D-alanyl-D-alanine ligase: HWQ56_24010.
- UDP-N-acetylmuramoyl-L-alanyl-D-glutamyl-6-carboxy-L-lysyl-D-alanyl-D-alanine + di-trans,poly-cis-Undecaprenyl phosphate => Undecaprenyl-diphospho-N-acetylmuramoyl-L-alanyl-D-glutamyl-meso-2,6-diaminopimeloyl-D-alanyl-D-alanine. UDP-N-acetylmuramoyl-L-alanyl-D-glutamyl-6-carboxy-L-lysyl-D-alanyl-D-alanine + di-trans,poly-cis-Undecaprenyl phosphate <=> UMP + Undecaprenyl-diphospho-N-acetylmuramoyl-L-alanyl-D-glutamyl-meso-2,6-diaminopimeloyl-D-alanyl-D-alanine (R05630, EC 2.7.8.13). Catalysed by phospho-N-acetylmuramoyl-pentapeptide-transferase: HWQ56_24005.
- Undecaprenyl-diphospho-N-acetylmuramoyl-L-alanyl-D-glutamyl-meso-2,6-diaminopimeloyl-D-alanyl-D-alanine => Undecaprenyl-diphospho-N-acetylmuramoyl-(N-acetylglucosamine)-L-alanyl-D-glutamyl-meso-2,6-diaminopimeloyl-D-alanyl-D-alanine. Undecaprenyl-diphospho-N-acetylmuramoyl-L-alanyl-D-glutamyl-meso-2,6-diaminopimeloyl-D-alanyl-D-alanine + UDP-N-acetyl-alpha-D-glucosamine <=> Undecaprenyl-diphospho-N-acetylmuramoyl-(N-acetylglucosamine)-L-alanyl-D-glutamyl-meso-2,6-diaminopimeloyl-D-alanyl-D-alanine + UDP (R05032, EC 2.4.1.227). Catalysed by UDP-N-acetylglucosamine--N-acetylmuramyl-(pentapeptide) pyrophosphoryl-undecaprenol N-acetylglucosamine transferase: murG.
- UDP-N-acetyl-3-(1-carboxyvinyl)-D-glucosamine => UDP-N-acetylmuramate. UDP-N-acetylmuramate + NADP+ <=> UDP-N-acetyl-3-(1-carboxyvinyl)-D-glucosamine + NADPH + H+ (R03192, EC 1.3.1.98). Catalysed by UDP-N-acetylmuramate dehydrogenase: murB.
- D-Alanine <=> D-Alanyl-D-alanine. ATP + 2 D-Alanine <=> ADP + Orthophosphate + D-Alanyl-D-alanine (R01150, EC 6.3.2.4). Catalysed by D-alanine-D-alanine ligase: HWQ56_05910, HWQ56_05920, ddlA (HWQ56_15360), HWQ56_23980.
- trans,trans-Farnesyl diphosphate => di-trans,poly-cis-Undecaprenyl diphosphate. trans,trans-Farnesyl diphosphate + 8 Isopentenyl diphosphate <=> di-trans,poly-cis-Undecaprenyl diphosphate + 8 Diphosphate (R06447, EC 2.5.1.31). Catalysed by undecaprenyl diphosphate synthase: uppS (HWQ56_22120).
- di-trans,poly-cis-Undecaprenyl diphosphate => di-trans,poly-cis-Undecaprenyl phosphate. di-trans,poly-cis-Undecaprenyl diphosphate + H2O <=> di-trans,poly-cis-Undecaprenyl phosphate + Orthophosphate (R05627, EC 3.6.1.27). Catalysed by undecaprenyl-diphosphatase: HWQ56_17215, HWQ56_19070.

Other genes on the map
- mtgA (HWQ56_27160): monofunctional biosynthetic peptidoglycan transglycosylase [K03814; EC 2.4.99.28]
- HWQ56_02315: penicillin-binding protein 1A [K05366; EC 2.4.99.28, 3.4.16.4]
- mrcB (HWQ56_04010): penicillin-binding protein 1B [K05365; EC 2.4.99.28, 3.4.16.4]
- ftsW (HWQ56_23995): putative lipid II flippase FtsW [K03588; EC 2.4.99.28]
- rodA (HWQ56_25410): rod shape-determining protein RodA [K05837; EC 2.4.99.28]
- mrdA (HWQ56_16025): penicillin-binding protein 2 [K05515; EC 3.4.16.4]
- mrdA (HWQ56_25415): penicillin-binding protein 2 [K05515; EC 3.4.16.4]
- HWQ56_24020: penicillin-binding protein 2 [K03587; EC 3.4.16.4]
- HWQ56_25395: D-alanyl-D-alanine carboxypeptidase [K07258; EC 3.4.16.4]
- dacB (HWQ56_08970): D-alanyl-D-alanine carboxypeptidase/D-alanyl-D-alanine-endopeptidase [K07259; EC 3.4.16.4, 3.4.21.-]
